Thiamine metabolism in Lactobacillus algidus CMTALT10
Subsystem of AGORA2 Lactobacillus algidus CMTALT10, a genome-scale metabolic model of Lactobacillus algidus CMTALT10, version 2.01. It holds 7 reactions and 7 genes.
Reactions are grouped by the subsystem they have in other AGORA2 strains.

- ATP + L-cysteine + 1-deoxy-D-xylulose 5-phosphate + L-tyrosine -> 4-Hydroxy-benzyl alcohol + 4-Methyl-5-(2-phosphoethyl)-thiazole + L-alanine + AMP + Carbon dioxide + Water + proton + Diphosphate in the cytoplasm. thiazole phosphate synthesis, encoded by unknown genes and (LALCM10_RS02315 or LALCM10_RS02525) and unknown genes. MetaNetX MNXR69971.
- 2-Methyl-4-amino-5-hydroxymethylpyrimidine diphosphate + 4-Methyl-5-(2-phosphoethyl)-thiazole + proton -> Diphosphate + Thiamin monophosphate in the cytoplasm. thiamine-phosphate diphosphorylase (EC 2.5.1.3), encoded by LALCM10_RS05690. MetaNetX MNXR55960.
- ATP + Thiamin -> AMP + proton + Thiamine diphosphate in the cytoplasm. Thiamin Pyrophosphokinase (Ec 2.7.6.2), encoded by LALCM10_RS00915. KEGG R00619; MetaNetX MNXR104886.
- Water + Thiamin -> 4-Amino-5-hydroxymethyl-2-methylpyrimidine + 4-Methyl-5-(2-hydroxyethyl)-thiazole + proton in the cytoplasm. thiaminase (EC 3.5.99.2), encoded by LALCM10_RS00510. MetaNetX MNXR5106.
- 4-Amino-5-hydroxymethyl-2-methylpyrimidine + ATP -> 4-Amino-2-methyl-5-phosphomethylpyrimidine + ADP + proton in the cytoplasm. hydroxymethylpyrimidine kinase (ATP) (EC 2.7.1.49), encoded by LALCM10_RS05685. MetaNetX MNXR2985.
- 4-Amino-2-methyl-5-phosphomethylpyrimidine + ATP -> 2-Methyl-4-amino-5-hydroxymethylpyrimidine diphosphate + ADP in the cytoplasm. phosphomethylpyrimidine kinase (EC 2.7.4.7), encoded by LALCM10_RS05685. MetaNetX MNXR69768.
- 4-Methyl-5-(2-hydroxyethyl)-thiazole + ATP -> 4-Methyl-5-(2-phosphoethyl)-thiazole + ADP + proton in the cytoplasm. hydroxyethylthiazole kinase (EC 2.7.1.50), encoded by LALCM10_RS05680. MetaNetX MNXR2946.

Genes: LALCM10_RS05680, LALCM10_RS05685, LALCM10_RS02315, LALCM10_RS02525, LALCM10_RS00915, LALCM10_RS00510, LALCM10_RS05690